A KEGG organism pathway
Organism: Synechococcus sp. CB0101 (Prokaryotes > Bacteria > Cyanobacteriota > Synechococcus)
Derived from the reference map by orthology, which does not show that the pathway is active here.

[Reaction sequence 1 (genes listed for only part of it)]
1) D-Glucose 1-phosphate => UDP-glucose. UTP + D-Glucose 1-phosphate <=> Diphosphate + UDP-glucose (R00289, EC 2.7.7.9). Catalysed by UTP---glucose-1-phosphate uridylyltransferase: CB0101_14730.
2) UDP-glucose => Amylose. Reaction R00292. No gene is listed for this step.
3) From the substrate of step 1: D-Glucose 1-phosphate => ADP-glucose. ATP + D-Glucose 1-phosphate <=> Diphosphate + ADP-glucose (R00948, EC 2.7.7.27). Catalysed by glucose-1-phosphate adenylyltransferase: CB0101_03160.
4) ADP-glucose => Amylose. ADP-glucose + Amylose <=> ADP + Amylose (R02421, EC 2.4.1.21). Catalysed by starch synthase: glgA (CB0101_03690).
5) Amylose <=> Starch (R02110, EC 2.4.1.18). Catalysed by 1,4-alpha-glucan branching enzyme: glgB (CB0101_03905); 1,4-alpha-glucan branching enzyme: CB0101_13000.

[Reaction sequence 2]
1) Starch => D-Glucose 1-phosphate. Starch + Orthophosphate <=> Amylose + D-Glucose 1-phosphate (R02111, EC 2.4.1.1). Catalysed by glycogen phosphorylase: CB0101_01240, CB0101_02100, CB0101_09285; 4-alpha-glucanotransferase: malQ (CB0101_12800).
2) D-Glucose 1-phosphate <=> D-Glucose 6-phosphate (R08639, EC 5.4.2.2). Catalysed by phosphoglucomutase: CB0101_14295.

[Further reactions]
* Starch => Maltodextrin. Starch + n H2O <=> (n+1) Maltodextrin (R11261, EC 3.2.1.68). Catalysed by isoamylase: CB0101_11605.
* D-Glucose 1-phosphate => CDP-glucose. CTP + D-Glucose 1-phosphate <=> Diphosphate + CDP-glucose (R00956, EC 2.7.7.33). Catalysed by glucose-1-phosphate cytidylyltransferase: rfbF (CB0101_05290).
* D-Glucose => D-Glucose 6-phosphate. ATP + D-Glucose <=> ADP + D-Glucose 6-phosphate (R00299, EC 2.7.1.2). Catalysed by glucokinase: glk (CB0101_03815); glucokinase: CB0101_03870.
* D-Glucose 6-phosphate <=> D-Fructose 6-phosphate (R00771, EC 5.3.1.9). Catalysed by glucose-6-phosphate isomerase: CB0101_02700.
* Cellobiose => D-Glucose. Cellobiose + H2O <=> 2 D-Glucose (R00306, EC 3.2.1.21). Catalysed by beta-glucosidase: CB0101_01125.
* Cellodextrin => Cellobiose + D-Glucose. Cellodextrin + (n-2) H2O <=> (n-2) D-Glucose + Cellobiose (R02887, EC 3.2.1.21). Catalysed by beta-glucosidase: CB0101_01125.
* Starch <=> Dextrin + Maltose (R02112, EC 3.2.1.1, 3.2.1.133). Catalysed by cyclomaltodextrinase / maltogenic alpha-amylase / neopullulanase: CB0101_12435; maltose alpha-D-glucosyltransferase / alpha-amylase: CB0101_02540.
* Maltose <=> alpha,alpha-Trehalose (R01557, EC 5.4.99.16). Catalysed by maltose alpha-D-glucosyltransferase / alpha-amylase: CB0101_02540.
* Maltose => D-Glucose + Amylose. Amylose + n D-Glucose <=> n Maltose (R05196, EC 2.4.1.25). Catalysed by 4-alpha-glucanotransferase: malQ.
* Cyclomaltodextrin => Maltodextrin. Cyclomaltodextrin + H2O <=> Maltodextrin (R03122, EC 3.2.1.54). Catalysed by cyclomaltodextrinase / maltogenic alpha-amylase / neopullulanase: CB0101_12435.
* Maltodextrin => Maltose. Maltodextrin + H2O <=> Maltose (R11262, EC 3.2.1.1, 3.2.1.133). Catalysed by cyclomaltodextrinase / maltogenic alpha-amylase / neopullulanase: CB0101_12435; maltose alpha-D-glucosyltransferase / alpha-amylase: CB0101_02540.
* UDP-glucose => Sucrose 6'-phosphate. UDP-glucose + D-Fructose 6-phosphate <=> UDP + Sucrose 6'-phosphate (R00766, EC 2.4.1.14). Catalysed by sucrose-phosphate synthase: CB0101_08175.
* D-Fructose => D-Fructose 6-phosphate. ATP + D-Fructose <=> ADP + D-Fructose 6-phosphate (R00760, EC 2.7.1.4). Catalysed by fructokinase: CB0101_09070.
* beta-D-Glucoside => D-Glucose. beta-D-Glucoside + H2O <=> D-Glucose + ROH (R03527, EC 3.2.1.21). Catalysed by beta-glucosidase: CB0101_01125.

This pathway is Starch and sucrose metabolism - Synechococcus sp. CB0101.
KEGG pathway sync00500
Class: Metabolism > Carbohydrate metabolism

[Modules complete in this genome]
* Glycogen biosynthesis, glucose-1P => glycogen/starch (M00854)
